XMP biosynthesis via de novo pathway in Methylomicrobium album BG8

Class: Purine metabolism. Proteins placed by automatic annotation (unreviewed entries).

Sub-pathway: XMP from IMP
Step 1 of 1: IMP dehydrogenase (EC 1.1.1.205). Genes: guaB (Metal_0732, H8GQA7)
  IMP + NAD(+) + H2O = XMP + NADH + H(+) [RHEA:11708]
